Organism: Flavivirga aquatica. Proteins placed by automatic annotation (unreviewed entries).

Sub-pathway: (R)-pantoate from 3-methyl-2-oxobutanoate
Step 1 of 2: 3-methyl-2-oxobutanoate hydroxymethyltransferase (EC 2.1.2.11). Genes: panB (A8C32_02335, A0A1E5TAA5)
  (6R)-5,10-methylene-5,6,7,8-tetrahydrofolate + 3-methyl-2-oxobutanoate + H2O = 2-dehydropantoate + (6S)-5,6,7,8-tetrahydrofolate [RHEA:11824]

Sub-pathway: beta-alanine from L-aspartate
Step 1 of 1: aspartate 1-decarboxylase (EC 4.1.1.11). Genes: panD (A8C32_11710, A0A1E5TDF3)
  L-aspartate + H(+) = beta-alanine + CO2 [RHEA:19497]

Sub-pathway: (R)-pantothenate from (R)-pantoate and beta-alanine
Step 1 of 1: pantoate--beta-alanine ligase (AMP-forming) (EC 6.3.2.1). Genes: panC (A8C32_11715, A0A1E5TDE8)
  (R)-pantoate + beta-alanine + ATP = (R)-pantothenate + AMP + diphosphate + H(+) [RHEA:10912]

Pathway: (R)-pantothenate biosynthesis (cofactor biosynthesis) in Flavivirga aquatica.
